Starch and sucrose metabolism - Rhodanobacter denitrificans
KEGG pathway rhd00500
Organism: Rhodanobacter denitrificans (Prokaryotes > Bacteria > other Gammaproteobacteria > Rhodanobacter)
Derived from the reference map by orthology, which does not show that the pathway is active here.
Class: Metabolism > Carbohydrate metabolism

Reactions
* D-Glucose 1-phosphate => UDP-glucose. UTP + D-Glucose 1-phosphate <=> Diphosphate + UDP-glucose (R00289, EC 2.7.7.9). Catalysed by UTP--glucose-1-phosphate uridylyltransferase: R2APBS1_1805.
* UDP-glucose => Amylose. UDP-glucose + Amylose <=> UDP + Amylose (R00292, EC 2.4.1.11). Catalysed by glycogen synthase: R2APBS1_3175.
* D-Glucose 1-phosphate <=> D-Glucose 6-phosphate (R08639, EC 5.4.2.2). Catalysed by phosphoglucomutase: R2APBS1_3910; phosphomannomutase / phosphoglucomutase: R2APBS1_0585, R2APBS1_3851.
* D-Glucose => D-Glucose 6-phosphate. ATP + D-Glucose <=> ADP + D-Glucose 6-phosphate (R00299, EC 2.7.1.2). Catalysed by glucokinase: R2APBS1_0166, R2APBS1_3541.
* alpha,alpha-Trehalose => D-Glucose. alpha,alpha-Trehalose + H2O <=> 2 D-Glucose (R00010, EC 3.2.1.28). Catalysed by alpha,alpha-trehalase: R2APBS1_0458.
* D-Glucose 6-phosphate <=> D-Fructose 6-phosphate (R00771, EC 5.3.1.9). Catalysed by glucose-6-phosphate isomerase: R2APBS1_3909.
* Cellobiose => D-Glucose. Cellobiose + H2O <=> 2 D-Glucose (R00306, EC 3.2.1.21). Catalysed by beta-glucosidase: R2APBS1_0175; beta-glucosidase: R2APBS1_3923.
* Cellodextrin => Cellobiose + D-Glucose. Cellodextrin + (n-2) H2O <=> (n-2) D-Glucose + Cellobiose (R02887, EC 3.2.1.21). Catalysed by beta-glucosidase: R2APBS1_0175; beta-glucosidase: R2APBS1_3923.
* Starch <=> Dextrin + Maltose (R02112, EC 3.2.1.1). Catalysed by alpha-amylase: R2APBS1_3098, R2APBS1_3176.
* Maltose => D-Glucose. Maltose + H2O <=> 2 D-Glucose (R00028, EC 3.2.1.20). Catalysed by alpha-glucosidase: R2APBS1_3095, R2APBS1_3099, R2APBS1_3100.
* Maltodextrin => Maltose. Maltodextrin + H2O <=> Maltose (R11262, EC 3.2.1.1). Catalysed by alpha-amylase: R2APBS1_3098, R2APBS1_3176.
* Sucrose => D-Glucose + D-Fructose. Sucrose + H2O <=> D-Fructose + D-Glucose (R00801, EC 3.2.1.20). Catalysed by alpha-glucosidase: R2APBS1_3095, R2APBS1_3099, R2APBS1_3100.
* D-Fructose => D-Fructose 6-phosphate. ATP + D-Fructose <=> ADP + D-Fructose 6-phosphate (R00760, EC 2.7.1.4). Catalysed by fructokinase: R2APBS1_0682.
* beta-D-Glucoside => D-Glucose. beta-D-Glucoside + H2O <=> D-Glucose + ROH (R03527, EC 3.2.1.21). Catalysed by beta-glucosidase: R2APBS1_0175; beta-glucosidase: R2APBS1_3923.
